MapMan bin: Cell wall organisation > lignin > monolignol biosynthesis > Cyt-P450 hydroxylase electron supply
Species: Miscanthus sinensis
Database: MapMan bin assignment (PLAZA 5.0)
Identifier: 21.6.1.10
Parent bin: Cell wall organisation > lignin > monolignol biosynthesis
Child terms with annotated genes: Cell wall organisation > lignin > monolignol biosynthesis > Cyt-P450 hydroxylase electron supply > NADPH:cytochrome P450 reductase (CPR) (5)

Cell wall organisation > lignin > monolignol biosynthesis > Cyt-P450 hydroxylase electron supply > NADPH:cytochrome P450 reductase (CPR) (5):
- Misin04G277200
- Misin07G147000
- Misin11G242800
- Misin12G254900
- Misin13G067500
